MapMan bin: Protein biosynthesis > ribosome biogenesis > rRNA biosynthesis > rRNA transcription > rDNA transcriptional regulator (MAS2)
Species: Saccharum spontaneum
Database: MapMan bin assignment (PLAZA 5.0)
Identifier: 17.1.1.1.3
Parent bin: Protein biosynthesis > ribosome biogenesis > rRNA biosynthesis > rRNA transcription

Genes assigned to this bin (3):
- Sspon.02G0013380-1A
- Sspon.02G0013380-3C
- Sspon.02G0013380-2B
